EMBL GEMs Amycolatopsis taiwanensis DSM 45107: Fatty Acid Degradation
Organism: Amycolatopsis taiwanensis DSM 45107
3 reactions and 10 genes.
The model file names no subsystems; reactions are grouped by the subsystem or pathway that their identifiers have in BiGG, VMH, KEGG or MetaCyc, so a group may be only a fragment of its pathway.

- Crotonoyl-CoA + H+ + NADH => Butanoyl-CoA + NAD+ in the cytosol. Acyl-CoA dehydrogenase (butanoyl-CoA) (EC 1.3.99.2), encoded by WP_027940565.1 or WP_027942135.1 or WP_027942554.1 or WP_027943792.1.
- H+ + Trans-Hex-2-enoyl-CoA + NADH => Hexanoyl-CoA (n-C6:0CoA) + NAD+ in the cytosol. Acyl-CoA dehydrogenase (hexanoyl-CoA) (EC 1.3.1.44), encoded by WP_027940565.1 or WP_027942135.1.
- ATP + CoA + Tetradecanoate (n-C14:0) => AMP + Diphosphate + Tetradecanoyl-CoA (n-C14:0CoA) in the cytosol. Fatty acid  CoA ligase  tetradecanoate, encoded by WP_027941665.1 or WP_027942134.1 or WP_027943082.1 or WP_027943805.1 or WP_027944296.1 or WP_027947251.1.

Genes: WP_027940565.1, WP_027942135.1, WP_027942554.1, WP_027943792.1, WP_027941665.1, WP_027942134.1, WP_027943082.1, WP_027943805.1, WP_027944296.1, WP_027947251.1